Organism: Capsicum annuum
Source: MapMan bin assignment (PLAZA 5.0)

Genes assigned to this bin (2):
- CAN.G18.9
- CAN.G65.209

MapMan bin: RNA biosynthesis > RNA polymerase II-dependent transcription > RNA polymerase-II phosphorylation/dephosphorylation > CTDK-I protein kinase complex > catalytic component CDKC-1/CTK1
Identifier: 15.3.2.1.1
Parent bin: RNA biosynthesis > RNA polymerase II-dependent transcription > RNA polymerase-II phosphorylation/dephosphorylation > CTDK-I protein kinase complex
